beta-Alanine metabolism - Acetobacter tropicalis
KEGG pathway ato00410
Organism: Acetobacter tropicalis (Prokaryotes > Bacteria > Alphaproteobacteria > Acetobacter)
Genes are placed on KEGG's reference pathway by orthology. The organism may not use every step.
Class: Metabolism > Metabolism of other amino acids

[Pyrimidine degradation, uracil => beta-alanine, thymine => 3-aminoisobutanoate (module M00046, complete in this genome)]
1) Uracil <=> 5,6-Dihydrouracil. 5,6-Dihydrouracil + NAD+ <=> Uracil + NADH + H+ (R00977, EC 1.3.1.1). Catalysed by dihydropyrimidine dehydrogenase (NAD+) subunit PreT: CIW82_05125; dihydropyrimidine dehydrogenase (NAD+) subunit PreA: CIW82_05120.
2) 5,6-Dihydrouracil <=> 3-Ureidopropionate. 5,6-Dihydrouracil + H2O <=> 3-Ureidopropionate (R02269, EC 3.5.2.2). Catalysed by dihydropyrimidinase: hydA (CIW82_05130).
3) 3-Ureidopropionate <=> beta-Alanine. 3-Ureidopropionate + H2O <=> beta-Alanine + CO2 + Ammonia (R00905, EC 3.5.1.6). Catalysed by beta-ureidopropionase / N-carbamoyl-L-amino-acid hydrolase: CIW82_00700, CIW82_00790, CIW82_05115.
4) New starting compound: Thymine => (R)-5,6-Dihydrothymine. (R)-5,6-Dihydrothymine + NAD+ <=> Thymine + NADH + H+ (R11026, EC 1.3.1.1). Catalysed by dihydropyrimidine dehydrogenase (NAD+) subunit PreT: CIW82_05125; dihydropyrimidine dehydrogenase (NAD+) subunit PreA: CIW82_05120.
5) (R)-5,6-Dihydrothymine => (R)-3-Ureidoisobutyrate. (R)-5,6-Dihydrothymine + H2O <=> (R)-3-Ureidoisobutyrate (R03055, EC 3.5.2.2). Catalysed by dihydropyrimidinase: hydA.
6) (R)-3-Ureidoisobutyrate => (R)-3-Amino-2-methylpropanoate. (R)-3-Ureidoisobutyrate + H2O <=> (R)-3-Amino-2-methylpropanoate + CO2 + Ammonia (R04666, EC 3.5.1.6). Catalysed by beta-ureidopropionase / N-carbamoyl-L-amino-acid hydrolase: CIW82_00700, CIW82_00790, CIW82_05115.

[Further reactions]
- 3-Oxopropanoate <=> beta-Alanine. L-Alanine + 3-Oxopropanoate <=> Pyruvate + beta-Alanine (R00907, EC 2.6.1.18). Catalysed by beta-alanine--pyruvate transaminase: CIW82_01960.
- beta-Alanine <=> 3-Oxopropanoate. beta-Alanine + 2-Oxoglutarate <=> 3-Oxopropanoate + L-Glutamate (R00908, EC 2.6.1.19). Catalysed by 4-aminobutyrate aminotransferase / (S)-3-amino-2-methylpropionate transaminase / 5-aminovalerate transaminase: gabT (CIW82_02300).
- beta-Alanine => Pantothenate. ATP + (R)-Pantoate + beta-Alanine <=> AMP + Diphosphate + Pantothenate (R02473, EC 6.3.2.1). Catalysed by pantoate--beta-alanine ligase: CIW82_08975.
- 3-Aminopropanal => beta-Alanine. 3-Aminopropanal + NAD+ + H2O <=> beta-Alanine + NADH + H+ (R00904, EC 1.2.1.3). Catalysed by aldehyde dehydrogenase (NAD+): CIW82_01880.
- Spermidine => 1,3-Diaminopropane + 4-Aminobutyraldehyde. Spermidine + Oxygen + H2O <=> 1,3-Diaminopropane + 4-Aminobutyraldehyde + Hydrogen peroxide (R01914, EC 1.5.99.6). Catalysed by spermidine dehydrogenase: CIW82_01925.
- 4-Aminobutyraldehyde => 4-Aminobutanoate. 4-Aminobutyraldehyde + NAD+ + H2O <=> 4-Aminobutanoate + NADH + H+ (R02549, EC 1.2.1.3). Catalysed by aldehyde dehydrogenase (NAD+): CIW82_01880.

[Modules complete in this genome]
- Pyrimidine degradation, uracil => beta-alanine, thymine => 3-aminoisobutanoate (M00046)
